# Porphyrin metabolism - Amycolatopsis bartoniae
KEGG pathway abar00860
Organism: Amycolatopsis bartoniae (Prokaryotes > Bacteria > Actinomycetota > Amycolatopsis)
Derived from the reference map by orthology, which does not show that the pathway is active here.
Class: Metabolism > Metabolism of cofactors and vitamins

Cobalamin biosynthesis, cobyrinate a,c-diamide => cobalamin (module M00122, complete in this genome):
1. Cob(II)yrinate a,c diamide => Adenosyl cobyrinate a,c diamide. 2 ATP + 2 Cob(II)yrinate a,c diamide + [Reduced NADPH---hemoprotein reductase] <=> 2 Triphosphate + 2 Adenosyl cobyrinate a,c diamide + [Oxidized NADPH---hemoprotein reductase] (R12184, EC 2.5.1.17). Catalysed by cob(I)alamin adenosyltransferase: AMYBAR_001316; cob(I)alamin adenosyltransferase: cobO (AMYBAR_006078).
2. Adenosyl cobyrinate a,c diamide => Adenosyl cobyrinate hexaamide. Adenosyl cobyrinate a,c diamide + 4 L-Glutamine + 4 ATP + 4 H2O <=> Adenosyl cobyrinate hexaamide + 4 L-Glutamate + 4 Orthophosphate + 4 ADP (R05225, EC 6.3.5.10). Catalysed by adenosylcobyric acid synthase: AMYBAR_006068.
3. Adenosyl cobyrinate hexaamide => Adenosyl cobinamide. ATP + Adenosyl cobyrinate hexaamide + (R)-1-Aminopropan-2-ol <=> ADP + Orthophosphate + Adenosyl cobinamide (R07302, EC 6.3.1.10). Catalysed by adenosylcobinamide-phosphate synthase: AMYBAR_001046, AMYBAR_006069.
4. Adenosyl cobinamide => Adenosyl cobinamide phosphate. Adenosyl cobinamide + ATP <=> Adenosyl cobinamide phosphate + ADP (R05221, EC 2.7.1.156). Catalysed by adenosylcobinamide kinase / adenosylcobinamide-phosphate guanylyltransferase: cobU (AMYBAR_006070). Alternatively: Adenosyl cobinamide + GTP <=> Adenosyl cobinamide phosphate + GDP (R06558, EC 2.7.1.156). Catalysed by adenosylcobinamide kinase / adenosylcobinamide-phosphate guanylyltransferase: cobU.
* Alternative to steps 3-4: Adenosyl cobyrinate hexaamide => Adenosyl cobinamide phosphate. Adenosyl cobyrinate hexaamide + D-1-Aminopropan-2-ol O-phosphate + ATP <=> Adenosyl cobinamide phosphate + ADP + Orthophosphate (R06529, EC 6.3.1.10). Catalysed by adenosylcobinamide-phosphate synthase: AMYBAR_001046, AMYBAR_006069.
5. Adenosyl cobinamide phosphate => Adenosine-GDP-cobinamide. Adenosyl cobinamide phosphate + GTP <=> Adenosine-GDP-cobinamide + Diphosphate (R05222, EC 2.7.7.62). Catalysed by adenosylcobinamide kinase / adenosylcobinamide-phosphate guanylyltransferase: cobU.
6. New starting compound: Dimethylbenzimidazole => N1-(5-Phospho-alpha-D-ribosyl)-5,6-dimethylbenzimidazole. Nicotinate D-ribonucleotide + Dimethylbenzimidazole <=> Nicotinate + N1-(5-Phospho-alpha-D-ribosyl)-5,6-dimethylbenzimidazole + H+ (R04148, EC 2.4.2.21). Catalysed by nicotinate-nucleotide--dimethylbenzimidazole phosphoribosyltransferase: cobT (AMYBAR_005868), cobT (AMYBAR_006071).
7. N1-(5-Phospho-alpha-D-ribosyl)-5,6-dimethylbenzimidazole => alpha-Ribazole. N1-(5-Phospho-alpha-D-ribosyl)-5,6-dimethylbenzimidazole + H2O <=> alpha-Ribazole + Orthophosphate (R04594, EC 3.1.3.73). Catalysed by ribonuclease H / adenosylcobalamin/alpha-ribazole phosphatase: AMYBAR_001052.
8. Adenosine-GDP-cobinamide + alpha-Ribazole => Cobamide coenzyme. Cobamide coenzyme + GMP <=> Adenosine-GDP-cobinamide + alpha-Ribazole (R05223, EC 2.7.8.26). Catalysed by adenosylcobinamide-GDP ribazoletransferase: AMYBAR_006072.

Heme biosynthesis, bacteria, glutamyl-tRNA => coproporphyrin III => heme (module M00926, complete in this genome):
1. L-Glutamyl-tRNA(Glu) => (S)-4-Amino-5-oxopentanoate. L-Glutamyl-tRNA(Glu) + NADPH + H+ <=> (S)-4-Amino-5-oxopentanoate + tRNA(Glu) + NADP+ (R04109, EC 1.2.1.70). Catalysed by glutamyl-tRNA reductase: AMYBAR_000432.
2. (S)-4-Amino-5-oxopentanoate => 5-Aminolevulinate. 5-Aminolevulinate <=> (S)-4-Amino-5-oxopentanoate (R02272, EC 5.4.3.8). Catalysed by glutamate-1-semialdehyde 2,1-aminomutase: AMYBAR_000343, hemL (AMYBAR_000441).
3. 5-Aminolevulinate => Porphobilinogen. 2 5-Aminolevulinate <=> Porphobilinogen + 2 H2O (R00036, EC 4.2.1.24). Catalysed by porphobilinogen synthase: hemB (AMYBAR_000437).
4. Porphobilinogen => Hydroxymethylbilane. 4 Porphobilinogen + H2O <=> Hydroxymethylbilane + 4 Ammonia (R00084, EC 2.5.1.61). Catalysed by hydroxymethylbilane synthase: hemC (AMYBAR_000433).
5. Hydroxymethylbilane => Uroporphyrinogen III. Hydroxymethylbilane <=> Uroporphyrinogen III + H2O (R03165, EC 4.2.1.75). Catalysed by uroporphyrinogen-III synthase: AMYBAR_001007, AMYBAR_001017; uroporphyrinogen III methyltransferase / synthase: AMYBAR_000434.
6. Uroporphyrinogen III => Coproporphyrinogen III. Uroporphyrinogen III <=> Coproporphyrinogen III + 4 CO2 (R03197, EC 4.1.1.37). Catalysed by uroporphyrinogen decarboxylase: hemE (AMYBAR_005458).
7. Coproporphyrinogen III => Coproporphyrin III. Coproporphyrinogen III + 3 Oxygen <=> Coproporphyrin III + 3 Hydrogen peroxide (R04178, EC 1.3.3.15). Catalysed by protoporphyrinogen/coproporphyrinogen III oxidase: hemG (AMYBAR_005457).
8. Coproporphyrin III => Fe-coproporphyrin III. Fe-coproporphyrin III + 2 H+ <=> Coproporphyrin III + Fe2+ (R11329, EC 4.99.1.9). Catalysed by protoporphyrin/coproporphyrin ferrochelatase: AMYBAR_002848.
9. Fe-coproporphyrin III => Heme. Fe-coproporphyrin III + 2 Hydrogen peroxide <=> Heme + 2 CO2 + 4 H2O (R11522, EC 1.3.98.5). Catalysed by hydrogen peroxide-dependent heme synthase: AMYBAR_005456.

Siroheme biosynthesis, glutamyl-tRNA => siroheme (module M00846, complete in this genome):
1. L-Glutamyl-tRNA(Glu) => (S)-4-Amino-5-oxopentanoate. Reaction R04109 (AMYBAR_000432), as in step 1 of module M00926.
2. (S)-4-Amino-5-oxopentanoate => 5-Aminolevulinate. Reaction R02272 (AMYBAR_000343, hemL), as in step 2 of module M00926.
3. 5-Aminolevulinate => Porphobilinogen. Reaction R00036 (hemB), as in step 3 of module M00926.
4. Porphobilinogen => Hydroxymethylbilane. Reaction R00084 (hemC), as in step 4 of module M00926.
5. Hydroxymethylbilane => Uroporphyrinogen III. Reaction R03165 (AMYBAR_001007, AMYBAR_001017, AMYBAR_000434), as in step 5 of module M00926.
6. Uroporphyrinogen III => Precorrin 2. 2 S-Adenosyl-L-methionine + Uroporphyrinogen III <=> 2 S-Adenosyl-L-homocysteine + Precorrin 2 (R03194, EC 2.1.1.107). Catalysed by uroporphyrin-III C-methyltransferase / precorrin-2 dehydrogenase / sirohydrochlorin ferrochelatase: cobA (AMYBAR_002788); uroporphyrinogen III methyltransferase / synthase: AMYBAR_000434.
7. Precorrin 2 => Sirohydrochlorin. Precorrin 2 + NAD+ <=> Sirohydrochlorin + NADH + H+ (R03947, EC 1.3.1.76). Catalysed by uroporphyrin-III C-methyltransferase / precorrin-2 dehydrogenase / sirohydrochlorin ferrochelatase: cobA.
8. Sirohydrochlorin => Siroheme. Siroheme + 2 H+ <=> Fe2+ + Sirohydrochlorin (R02864, EC 4.99.1.4). Catalysed by uroporphyrin-III C-methyltransferase / precorrin-2 dehydrogenase / sirohydrochlorin ferrochelatase: cobA.

Cobalamin biosynthesis, aerobic, uroporphyrinogen III => precorrin 2 => cobyrinate a,c-diamide (module M00925, partly present):
1. Uroporphyrinogen III => Precorrin 2. Reaction R03194 (cobA, AMYBAR_000434), as in step 6 of module M00846.
2. Precorrin 2 => Precorrin 3A. S-Adenosyl-L-methionine + Precorrin 2 <=> S-Adenosyl-L-homocysteine + Precorrin 3A + H+ (R03948, EC 2.1.1.130). Catalysed by precorrin-2 C20-methyltransferase / precorrin-3B C17-methyltransferase: AMYBAR_006087.
3. Precorrin 3A => Precorrin 3B. Precorrin 3A + Oxygen + NADH + H+ <=> Precorrin 3B + NAD+ + H2O (R05217, EC 1.14.13.83). Catalysed by precorrin-3B synthase: AMYBAR_006089.
4. Precorrin 3B => Precorrin 4. S-Adenosyl-L-methionine + Precorrin 3B <=> S-Adenosyl-L-homocysteine + Precorrin 4 (R05180, EC 2.1.1.131). Catalysed by precorrin-2 C20-methyltransferase / precorrin-3B C17-methyltransferase: AMYBAR_006087.
5. Precorrin 4 => Precorrin 5. S-Adenosyl-L-methionine + Precorrin 4 <=> S-Adenosyl-L-homocysteine + Precorrin 5 (R05181, EC 2.1.1.133). Catalysed by precorrin-4/cobalt-precorrin-4 C11-methyltransferase: cobM (AMYBAR_006081).
6. Precorrin 5 => Precorrin 6X. Reaction R05219. No gene is listed for this step.
7. Precorrin 6X => Precorrin 6Y. Precorrin 6Y + NADP+ <=> Precorrin 6X + NADPH + H+ (R05150, EC 1.3.1.54). Catalysed by precorrin-6A/cobalt-precorrin-6A reductase: AMYBAR_006084.
8. Precorrin 6Y => Precorrin 8X. 2 S-Adenosyl-L-methionine + Precorrin 6Y <=> 2 S-Adenosyl-L-homocysteine + Precorrin 8X + CO2 (R05149, EC 2.1.1.132). Catalysed by precorrin-6B C5,15-methyltransferase / cobalt-precorrin-6B C5,C15-methyltransferase: cbiE (AMYBAR_006080).
9. Precorrin 8X <=> Hydrogenobyrinate (R05177, EC 5.4.99.61). Catalysed by precorrin-8X/cobalt-precorrin-8 methylmutase: AMYBAR_006088.
10. Hydrogenobyrinate => Hydrogenobyrinate a,c diamide. Hydrogenobyrinate + 2 L-Glutamine + 2 ATP + 2 H2O <=> Hydrogenobyrinate a,c diamide + 2 Orthophosphate + 2 L-Glutamate + 2 ADP (R05224, EC 6.3.5.9). Catalysed by cobyrinic acid a,c-diamide synthase: AMYBAR_006077.
11. Hydrogenobyrinate a,c diamide => Cob(II)yrinate a,c diamide. Hydrogenobyrinate a,c diamide + Cobalt ion + ATP + H2O <=> Cob(II)yrinate a,c diamide + Orthophosphate + ADP + H+ (R05227, EC 6.6.1.2). Catalysed by cobaltochelatase CobN: cobN (AMYBAR_006093).

Heme biosynthesis, plants and bacteria, glutamate => heme (module M00121, partly present):
1. L-Glutamate => L-Glutamyl-tRNA(Glu). tRNA(Glu) + L-Glutamate + ATP <=> L-Glutamyl-tRNA(Glu) + Diphosphate + AMP (R05578, EC 6.1.1.17). Catalysed by glutamyl-tRNA synthetase: gltX (AMYBAR_001460).
2. L-Glutamyl-tRNA(Glu) => (S)-4-Amino-5-oxopentanoate. Reaction R04109 (AMYBAR_000432), as in step 1 of module M00926.
3. (S)-4-Amino-5-oxopentanoate => 5-Aminolevulinate. Reaction R02272 (AMYBAR_000343, hemL), as in step 2 of module M00926.
4. 5-Aminolevulinate => Porphobilinogen. Reaction R00036 (hemB), as in step 3 of module M00926.
5. Porphobilinogen => Hydroxymethylbilane. Reaction R00084 (hemC), as in step 4 of module M00926.
6. Hydroxymethylbilane => Uroporphyrinogen III. Reaction R03165 (AMYBAR_001007, AMYBAR_001017, AMYBAR_000434), as in step 5 of module M00926.
7. Uroporphyrinogen III => Coproporphyrinogen III. Reaction R03197 (hemE), as in step 6 of module M00926.
8. Coproporphyrinogen III => Protoporphyrinogen IX. Reaction R03220 or R06895. No gene is listed for this step.
9. Protoporphyrinogen IX => Protoporphyrin. Protoporphyrinogen IX + 3 Oxygen <=> Protoporphyrin + 3 Hydrogen peroxide (R03222, EC 1.3.3.4). Catalysed by protoporphyrinogen/coproporphyrinogen III oxidase: hemG.
10. Protoporphyrin => Heme. Protoporphyrin + Fe2+ <=> Heme + 2 H+ (R00310, EC 4.98.1.1). Catalysed by protoporphyrin/coproporphyrin ferrochelatase: AMYBAR_002848.

Further reactions:
* Cobalt-sirohydrochlorin => Cobalt-factor III. Cobalt-sirohydrochlorin + S-Adenosyl-L-methionine <=> Cobalt-factor III + S-Adenosyl-L-homocysteine (R05808, EC 2.1.1.151). Catalysed by precorrin-2 C20-methyltransferase / precorrin-3B C17-methyltransferase: AMYBAR_006087.
* Cobalt-precorrin 4 => Cobalt-precorrin 5A. Cobalt-precorrin 4 + S-Adenosyl-L-methionine <=> Cobalt-precorrin 5A + S-Adenosyl-L-homocysteine (R05810, EC 2.1.1.271). Catalysed by precorrin-4/cobalt-precorrin-4 C11-methyltransferase: cobM.
* Cobalt-precorrin 5B => Cobalt-precorrin 6. Cobalt-precorrin 5B + S-Adenosyl-L-methionine <=> Cobalt-precorrin 6 + S-Adenosyl-L-homocysteine (R07773, EC 2.1.1.195). Catalysed by cobalt-precorrin-5B (C1)-methyltransferase: AMYBAR_006083.
* Cobalt-precorrin 6 => Cobalt-dihydro-precorrin 6. Cobalt-precorrin 6 + NADH + H+ <=> Cobalt-dihydro-precorrin 6 + NAD+ (R05812, EC 1.3.1.106). Catalysed by precorrin-6A/cobalt-precorrin-6A reductase: AMYBAR_006084.
* Cobalt-dihydro-precorrin 6 => Cobalt-precorrin 7. Cobalt-dihydro-precorrin 6 + S-Adenosyl-L-methionine <=> Cobalt-precorrin 7 + S-Adenosyl-L-homocysteine + CO2 (R07774, EC 2.1.1.196). Catalysed by precorrin-6B C5,15-methyltransferase / cobalt-precorrin-6B C5,C15-methyltransferase: cbiE.
* Cobalt-precorrin 7 => Cobalt-precorrin 8. Cobalt-precorrin 7 + S-Adenosyl-L-methionine <=> Cobalt-precorrin 8 + S-Adenosyl-L-homocysteine (R07775, EC 2.1.1.289). Catalysed by precorrin-6B C5,15-methyltransferase / cobalt-precorrin-6B C5,C15-methyltransferase: cbiE.
* Cobalt-precorrin 8 <=> Cobyrinate (R05814, EC 5.4.99.60). Catalysed by precorrin-8X/cobalt-precorrin-8 methylmutase: AMYBAR_006088.
* Cobyrinate => Cob(II)yrinate a,c diamide. Cobyrinate + 2 L-Glutamine + 2 ATP + 2 H2O <=> Cob(II)yrinate a,c diamide + 2 L-Glutamate + 2 ADP + 2 Orthophosphate (R05815, EC 6.3.5.11). Catalysed by cobyrinic acid a,c-diamide synthase: AMYBAR_006077.
* Cob(I)yrinate a,c diamide => Adenosyl cobyrinate a,c diamide. Cob(I)yrinate a,c diamide + ATP <=> Adenosyl cobyrinate a,c diamide + Triphosphate (R05220, EC 2.5.1.17). Catalysed by cob(I)alamin adenosyltransferase: AMYBAR_001316; cob(I)alamin adenosyltransferase: cobO.
* Uroporphyrinogen I => Coproporphyrinogen I. Uroporphyrinogen I <=> Coproporphyrinogen I + 4 CO2 (R04972, EC 4.1.1.37). Catalysed by uroporphyrinogen decarboxylase: hemE.
* Protoporphyrin => Magnesium protoporphyrin. ATP + Protoporphyrin + Magnesium cation + H2O <=> ADP + Orthophosphate + Magnesium protoporphyrin + 2 H+ (R03877, EC 6.6.1.1). Catalysed by magnesium chelatase subunit D: AMYBAR_006079; magnesium chelatase subunit I: AMYBAR_002850.
* Fe2+ => Fe3+. Oxygen + 4 Fe2+ + 4 H+ <=> 4 Fe3+ + 2 H2O (R00078, EC 1.16.3.1). Catalysed by bacterioferritin B: AMYBAR_000124.
* Biliverdin => Bilirubin. Bilirubin + Oxidised coenzyme F420-(gamma-Glu)n <=> Biliverdin + Reduced coenzyme F420-(gamma-Glu)n (R12481, EC 1.3.98.-). Catalysed by F420H(2)-dependent biliverdin reductase: AMYBAR_000268.
* Heme => Heme O. Heme + H2O + trans,trans-Farnesyl diphosphate <=> Heme O + Diphosphate (R07411, EC 2.5.1.141). Catalysed by heme o synthase: AMYBAR_004232.
* Heme O => Heme A. Heme O + H2O + 2 Acceptor <=> Heme A + 2 Reduced acceptor (R07412, EC 1.17.99.9). Catalysed by heme a synthase: AMYBAR_004214.
* Heme => Biliverdin + Fe2+. Heme + 6 Reduced ferredoxin + 3 Oxygen + 6 H+ <=> Biliverdin + Fe2+ + CO + 6 Oxidized ferredoxin + 3 H2O (R11579, EC 1.14.15.20). Catalysed by heme oxygenase (biliverdin-producing, ferredoxin): AMYBAR_006729.
* Cob(I)alamin => Cobamide coenzyme. ATP + Cob(I)alamin <=> Triphosphate + Cobamide coenzyme (R01492, EC 2.5.1.17). Catalysed by cob(I)alamin adenosyltransferase: AMYBAR_001316; cob(I)alamin adenosyltransferase: cobO.
* Cobinamide => Adenosyl cobinamide. ATP + Cobinamide <=> Triphosphate + Adenosyl cobinamide (R07268, EC 2.5.1.17). Catalysed by cob(I)alamin adenosyltransferase: AMYBAR_001316; cob(I)alamin adenosyltransferase: cobO.

Modules complete in this genome:
* Cobalamin biosynthesis, cobyrinate a,c-diamide => cobalamin (M00122)
* Siroheme biosynthesis, glutamyl-tRNA => siroheme (M00846)
* Heme biosynthesis, bacteria, glutamyl-tRNA => coproporphyrin III => heme (M00926)
